Organism: Cetobacterium somerae CS2105-BJ, genome GCF_022430525.1 (Fusobacteriota); 7 of 16 orthologous groups of one pathway present.

- RpoA, DNA-directed RNA polymerase, alpha subunit/40 kD subunit (COG0202): MKD34_RS08230 (WP_023050831.1, 325 aa)
- RpoB, DNA-directed RNA polymerase, beta subunit/140 kD subunit (COG0085): MKD34_RS08525 (WP_023051519.1, 1165 aa)
- RpoC, DNA-directed RNA polymerase, beta' subunit/160 kD subunit (COG0086): MKD34_RS08520 (WP_240219043.1, 1314 aa)
- RpoD, DNA-directed RNA polymerase, sigma subunit (sigma70/sigma32) (COG0568): MKD34_RS03400 (WP_240219717.1, 274 aa), MKD34_RS05290 (WP_240218578.1, 277 aa), MKD34_RS05295 (WP_240218579.1, 413 aa)
- RpoE, DNA-directed RNA polymerase specialized sigma subunit, sigma24 family (COG1595): MKD34_RS01330 (WP_240219376.1, 196 aa), MKD34_RS01810 (WP_240219472.1, 196 aa), MKD34_RS03920 (WP_240219852.1, 197 aa), MKD34_RS06070 (WP_240218715.1, 197 aa), MKD34_RS07610 (WP_023051202.1, 150 aa)
- RpoN, DNA-directed RNA polymerase specialized sigma subunit, sigma54 homolog (COG1508): MKD34_RS00135 (WP_240219140.1, 401 aa)
- RpoZ, DNA-directed RNA polymerase, subunit K/omega (COG1758): MKD34_RS08505 (WP_023051515.1, 72 aa)
Not found in this genome: RpoE (COG3343), RpoEps (COG5503), RpoF (COG1460), FliA (COG1191), RPB5 (COG2012), RPB7 (COG1095), RPB9 (COG1594), RPB11 (COG1761), RPC10 (COG1996)

Pathway or system: RNA polymerase.
